O-Antigen nucleotide sugar biosynthesis - Campylobacter avium
KEGG pathway cavi00541
Organism: Campylobacter avium (Prokaryotes > Bacteria > Campylobacterota > Campylobacter)
Projected from a reference pathway through KEGG orthologs, so not all of it need apply to this organism.
Class: Metabolism > Glycan biosynthesis and metabolism

## CMP-Pse5Ac7Ac biosynthesis, UDP-GlcNAc => CMP-Pse5Ac7Ac (module M01007, complete in this genome)
Step 1: UDP-N-acetyl-alpha-D-glucosamine => UDP-2-acetamido-2,6-dideoxy-beta-L-arabino-hexos-4-ulose. UDP-N-acetyl-alpha-D-glucosamine <=> UDP-2-acetamido-2,6-dideoxy-beta-L-arabino-hexos-4-ulose + H2O (R09697, EC 4.2.1.115). Catalysed by UDP-N-acetylglucosamine 4,6-dehydratase: pseB (CAV_1205).
Step 2: UDP-2-acetamido-2,6-dideoxy-beta-L-arabino-hexos-4-ulose => UDP-4-amino-4,6-dideoxy-N-acetyl-beta-L-altrosamine. UDP-4-amino-4,6-dideoxy-N-acetyl-beta-L-altrosamine + 2-Oxoglutarate <=> UDP-2-acetamido-2,6-dideoxy-beta-L-arabino-hexos-4-ulose + L-Glutamate (R09825, EC 2.6.1.92). Catalysed by UDP-4-amino-4,6-dideoxy-L-N-acetyl-beta-L-altrosamine transaminase: pseC (CAV_1206).
Step 3: UDP-4-amino-4,6-dideoxy-N-acetyl-beta-L-altrosamine => UDP-2,4-bis(acetamido)-2,4,6-trideoxy-beta-L-altropyranose. UDP-4-amino-4,6-dideoxy-N-acetyl-beta-L-altrosamine + Acetyl-CoA <=> UDP-2,4-bis(acetamido)-2,4,6-trideoxy-beta-L-altropyranose + CoA (R09842, EC 2.3.1.202). Catalysed by UDP-4-amino-4,6-dideoxy-N-acetyl-beta-L-altrosamine N-acetyltransferase: pseH (CAV_1215).
Step 4: UDP-2,4-bis(acetamido)-2,4,6-trideoxy-beta-L-altropyranose => 2,4-Bis(acetamido)-2,4,6-trideoxy-beta-L-altropyranose. UDP-2,4-bis(acetamido)-2,4,6-trideoxy-beta-L-altropyranose + H2O <=> 2,4-Bis(acetamido)-2,4,6-trideoxy-beta-L-altropyranose + UDP (R09834, EC 3.6.1.57). Catalysed by UDP-2,4-diacetamido-2,4,6-trideoxy-beta-L-altropyranose hydrolase: pseG (CAV_1214).
Step 5: 2,4-Bis(acetamido)-2,4,6-trideoxy-beta-L-altropyranose => Pseudaminic acid. 2,4-Bis(acetamido)-2,4,6-trideoxy-beta-L-altropyranose + Phosphoenolpyruvate + H2O <=> Pseudaminic acid + Orthophosphate (R09841, EC 2.5.1.97). Catalysed by pseudaminic acid synthase: pseI (CAV_1218).
Step 6: Pseudaminic acid => CMP-pseudaminic acid. Pseudaminic acid + CTP <=> CMP-pseudaminic acid + Diphosphate (R09843, EC 2.7.7.81). Catalysed by pseudaminic acid cytidylyltransferase: pseF (CAV_1211).

## ADP-LDmanHep biosynthesis, sedoheptulose-7P => ADP-LDmanHep (module M00064, complete in this genome)
Step 1: Sedoheptulose 7-phosphate <=> D-glycero-beta-D-manno-Heptose 7-phosphate (R05645, EC 5.3.1.28). Catalysed by D-sedoheptulose 7-phosphate isomerase: CAV_0145.
Step 2: D-glycero-beta-D-manno-Heptose 7-phosphate => D-glycero-beta-D-manno-Heptose 1,7-bisphosphate. ATP + D-glycero-beta-D-manno-Heptose 7-phosphate <=> ADP + D-glycero-beta-D-manno-Heptose 1,7-bisphosphate (R05646, EC 2.7.1.167). Catalysed by D-beta-D-heptose 7-phosphate kinase / D-beta-D-heptose 1-phosphate adenosyltransferase: waaE (CAV_1331).
Step 3: D-glycero-beta-D-manno-Heptose 1,7-bisphosphate => D-glycero-beta-D-manno-Heptose 1-phosphate. D-glycero-beta-D-manno-Heptose 1,7-bisphosphate + H2O <=> D-glycero-beta-D-manno-Heptose 1-phosphate + Orthophosphate (R05647, EC 3.1.3.82). Catalysed by D-glycero-D-manno-heptose 1,7-bisphosphate phosphatase: gmhB (CAV_1333).
Step 4: D-glycero-beta-D-manno-Heptose 1-phosphate => ADP-D-glycero-beta-D-manno-heptose. ATP + D-glycero-beta-D-manno-Heptose 1-phosphate <=> Diphosphate + ADP-D-glycero-beta-D-manno-heptose (R05644, EC 2.7.7.70). Catalysed by D-beta-D-heptose 7-phosphate kinase / D-beta-D-heptose 1-phosphate adenosyltransferase: waaE.
Step 5: ADP-D-glycero-beta-D-manno-heptose <=> ADP-L-glycero-beta-D-manno-heptose (R05176, EC 5.1.3.20). Catalysed by ADP-L-glycero-D-manno-heptose 6-epimerase: waaD (CAV_1332).

## CMP-KDO biosynthesis, ribulose-5P => CMP-KDO (module M00063, complete in this genome)
Step 1: D-Ribulose 5-phosphate <=> D-Arabinose 5-phosphate. D-Arabinose 5-phosphate <=> D-Ribulose 5-phosphate (R01530, EC 5.3.1.13). Catalysed by arabinose-5-phosphate isomerase: kpsF (CAV_0383).
Step 2: D-Arabinose 5-phosphate => 3-Deoxy-D-manno-octulosonate 8-phosphate. 3-Deoxy-D-manno-octulosonate 8-phosphate + Orthophosphate <=> Phosphoenolpyruvate + D-Arabinose 5-phosphate + H2O (R03254, EC 2.5.1.55). Catalysed by 2-dehydro-3-deoxyphosphooctonate aldolase (KDO 8-P synthase): kdsA (CAV_1512).
Step 3: 3-Deoxy-D-manno-octulosonate 8-phosphate => 3-Deoxy-D-manno-octulosonate. 3-Deoxy-D-manno-octulosonate 8-phosphate + H2O <=> 3-Deoxy-D-manno-octulosonate + Orthophosphate (R03350, EC 3.1.3.45). Catalysed by 3-deoxy-D-manno-octulosonate 8-phosphate phosphatase (KDO 8-P phosphatase): CAV_0310, kdsC (CAV_0996).
Step 4: 3-Deoxy-D-manno-octulosonate => CMP-3-deoxy-D-manno-octulosonate. CTP + 3-Deoxy-D-manno-octulosonate <=> Diphosphate + CMP-3-deoxy-D-manno-octulosonate (R03351, EC 2.7.7.38). Catalysed by 3-deoxy-manno-octulosonate cytidylyltransferase (CMP-KDO synthetase): CAV_0307, kdsB (CAV_0615).

## UDP-BacNAc4NAc biosynthesis, UDP-GlcNAc => UDP-BacNAc4NAc (module M01010, complete in this genome)
Step 1: UDP-N-acetyl-alpha-D-glucosamine => UDP-2-acetamido-4-dehydro-2,6-dideoxyglucose. UDP-N-acetyl-alpha-D-glucosamine <=> UDP-2-acetamido-4-dehydro-2,6-dideoxyglucose + H2O (R10266, EC 4.2.1.135). Catalysed by UDP-N-acetylglucosamine 4,6-dehydratase: pglF (CAV_0411).
Step 2: UDP-2-acetamido-4-dehydro-2,6-dideoxyglucose => UDP-2-acetamido-4-amino-2,4,6-trideoxy-alpha-D-glucose. UDP-2-acetamido-4-amino-2,4,6-trideoxy-alpha-D-glucose + 2-Oxoglutarate <=> UDP-2-acetamido-4-dehydro-2,6-dideoxyglucose + L-Glutamate (R04529, EC 2.6.1.34). Catalysed by UDP-N-acetylbacillosamine transaminase: pglE (CAV_0412).
Step 3: UDP-2-acetamido-4-amino-2,4,6-trideoxy-alpha-D-glucose => UDP-N,N'-diacetylbacillosamine. UDP-2-acetamido-4-amino-2,4,6-trideoxy-alpha-D-glucose + Acetyl-CoA <=> UDP-N,N'-diacetylbacillosamine + CoA (R10099, EC 2.3.1.203). Catalysed by UDP-N-acetylbacillosamine N-acetyltransferase: pglD (CAV_0413).

## CMP-Leg5Ac7Ac biosynthesis, UDP-BacNAc4NAc => CMP-Leg5Ac7Ac (module M01011, complete in this genome)
Step 1: UDP-N,N'-diacetylbacillosamine => 2,4-Diacetamido-2,4,6-trideoxy-D-mannopyranose. UDP-N,N'-diacetylbacillosamine + H2O <=> UDP + 2,4-Diacetamido-2,4,6-trideoxy-D-mannopyranose (R10187, EC 3.2.1.184). Catalysed by GDP/UDP-N,N'-diacetylbacillosamine 2-epimerase (hydrolysing): legG (CAV_1242).
Step 2: 2,4-Diacetamido-2,4,6-trideoxy-D-mannopyranose => N,N'-Diacetyllegionaminate. 2,4-Diacetamido-2,4,6-trideoxy-D-mannopyranose + Phosphoenolpyruvate + H2O <=> N,N'-Diacetyllegionaminate + Orthophosphate (R10304, EC 2.5.1.101). Catalysed by N,N'-diacetyllegionaminate synthase: legI (CAV_1241).
Step 3: N,N'-Diacetyllegionaminate => CMP-N,N'-diacetyllegionaminate. CTP + N,N'-Diacetyllegionaminate <=> CMP-N,N'-diacetyllegionaminate + Diphosphate (R10182, EC 2.7.7.82). Catalysed by CMP-N,N'-diacetyllegionaminic acid synthase: legF (CAV_1245).

## dTDP-L-Rha biosynthesis, Glc-1P => dTDP-L-Rha (module M00793, partly present)
Step 1: D-Glucose 1-phosphate => dTDP-glucose. dTTP + D-Glucose 1-phosphate <=> Diphosphate + dTDP-glucose (R02328, EC 2.7.7.24). Catalysed by glucose-1-phosphate thymidylyltransferase: CAV_1319.
Step 2: dTDP-glucose => dTDP-4-oxo-6-deoxy-D-glucose. dTDP-glucose <=> dTDP-4-oxo-6-deoxy-D-glucose + H2O (R06513, EC 4.2.1.46). Catalysed by dTDP-glucose 4,6-dehydratase: CAV_1320.
Step 3: dTDP-4-oxo-6-deoxy-D-glucose => dTDP-4-dehydro-beta-L-rhamnose. Reaction R06514. No gene is listed for this step.
Step 4: dTDP-4-dehydro-beta-L-rhamnose => dTDP-L-rhamnose. Reaction R02777. No gene is listed for this step.

## CMP-Neu5Ac biosynthesis, bacteria, UDP-GlcNAc => CMP-Neu5Ac (module M00922, partly present)
Step 1: UDP-N-acetyl-alpha-D-glucosamine => N-Acetyl-D-mannosamine. UDP-N-acetyl-alpha-D-glucosamine + H2O <=> N-Acetyl-D-mannosamine + UDP (R00414, EC 3.2.1.183). Catalysed by UDP-N-acetylglucosamine 2-epimerase (hydrolysing): neuC (CAV_0274).
Step 2: N-Acetyl-D-mannosamine => N-Acetylneuraminate. N-Acetylneuraminate + Orthophosphate <=> N-Acetyl-D-mannosamine + Phosphoenolpyruvate + H2O (R01804, EC 2.5.1.56). Catalysed by N-acetylneuraminate synthase: neuB (CAV_0275).
Step 3: N-Acetylneuraminate <=> CMP-N-acetylneuraminate. Reaction R01117. No gene is listed for this step.

## GDP-DDmanHep biosynthesis, sedoheptulose-7P => GDP-DDmanHep (module M01028, partly present)
Step 1: Sedoheptulose 7-phosphate <=> D-glycero-alpha-D-manno-Heptose 7-phosphate (R09769, EC 5.3.1.28). Catalysed by D-sedoheptulose 7-phosphate isomerase: CAV_0145.
Step 2: D-glycero-alpha-D-manno-Heptose 7-phosphate => D-glycero-alpha-D-manno-Heptose 1,7-bisphosphate. Reaction R09770. No gene is listed for this step.
Step 3: D-glycero-alpha-D-manno-Heptose 1,7-bisphosphate => D-glycero-alpha-D-manno-Heptose 1-phosphate. D-glycero-alpha-D-manno-Heptose 1,7-bisphosphate + H2O <=> D-glycero-alpha-D-manno-Heptose 1-phosphate + Orthophosphate (R09771, EC 3.1.3.83). Catalysed by D-glycero-D-manno-heptose 1,7-bisphosphate phosphatase: gmhB.
Step 4: D-glycero-alpha-D-manno-Heptose 1-phosphate => GDP-D-glycero-alpha-D-manno-heptose. Reaction R09772. No gene is listed for this step.

## Further reactions
* UDP-glucose => UDP-glucuronate. UDP-glucose + H2O + 2 NAD+ <=> UDP-glucuronate + 2 NADH + 2 H+ (R00286, EC 1.1.1.22). Catalysed by UDPglucose 6-dehydrogenase: CAV_0284, ugd (CAV_0292), CAV_0296.
* N-Acetyl-D-mannosamine 6-phosphate <=> N-Acetylneuraminate 9-phosphate. N-Acetylneuraminate 9-phosphate + Orthophosphate <=> N-Acetyl-D-mannosamine 6-phosphate + Phosphoenolpyruvate + H2O (R04435, EC 2.5.1.56). Catalysed by N-acetylneuraminate synthase: neuB.
* D-Glucose 1-phosphate <=> CDP-glucose. CTP + D-Glucose 1-phosphate <=> Diphosphate + CDP-glucose (R00956, EC 2.7.7.33). Catalysed by glucose-1-phosphate cytidylyltransferase: CAV_0282, CAV_0298.
* CDP-4-dehydro-6-deoxy-D-glucose => CDP-4-dehydro-3,6-dideoxy-D-glucose. CDP-4-dehydro-3,6-dideoxy-D-glucose + NAD+ + H2O <=> CDP-4-dehydro-6-deoxy-D-glucose + NADH + H+ (R03391, EC 1.17.1.1). Catalysed by CDP-4-dehydro-6-deoxyglucose reductase, E1: CAV_0285, CAV_0295.
* CDP-4-dehydro-6-deoxy-D-glucose => CDP-4-dehydro-3,6-dideoxy-D-glucose. CDP-4-dehydro-3,6-dideoxy-D-glucose + NADP+ + H2O <=> CDP-4-dehydro-6-deoxy-D-glucose + NADPH + H+ (R03392, EC 1.17.1.1). Catalysed by CDP-4-dehydro-6-deoxyglucose reductase, E1: CAV_0285, CAV_0295.
* UDP-2-acetamido-2-deoxy-alpha-D-ribo-hex-3-uluronate => UDP-2-acetamido-3-amino-2,3-dideoxy-alpha-D-glucuronate. UDP-2-acetamido-2-deoxy-alpha-D-ribo-hex-3-uluronate + L-Glutamate <=> UDP-2-acetamido-3-amino-2,3-dideoxy-alpha-D-glucuronate + 2-Oxoglutarate (R10141, EC 2.6.1.98). Catalysed by UDP-2-acetamido-2-deoxy-ribo-hexuluronate aminotransferase: CAV_0737.
* D-Glucose 1-phosphate <=> UDP-glucose. UTP + D-Glucose 1-phosphate <=> Diphosphate + UDP-glucose (R00289, EC 2.7.7.9). Catalysed by UTP--glucose-1-phosphate uridylyltransferase: galU (CAV_1522).
* N-Acetyl-alpha-D-glucosamine 1-phosphate => UDP-N-acetyl-alpha-D-glucosamine. UTP + N-Acetyl-alpha-D-glucosamine 1-phosphate <=> Diphosphate + UDP-N-acetyl-alpha-D-glucosamine (R00416, EC 2.7.7.23). Catalysed by bifunctional UDP-N-acetylglucosamine pyrophosphorylase / glucosamine-1-phosphate N-acetyltransferase: glmU (CAV_0940).

## Modules complete in this genome
* CMP-KDO biosynthesis, ribulose-5P => CMP-KDO (M00063)
* ADP-LDmanHep biosynthesis, sedoheptulose-7P => ADP-LDmanHep (M00064)
* CMP-Pse5Ac7Ac biosynthesis, UDP-GlcNAc => CMP-Pse5Ac7Ac (M01007)
* UDP-BacNAc4NAc biosynthesis, UDP-GlcNAc => UDP-BacNAc4NAc (M01010)
* CMP-Leg5Ac7Ac biosynthesis, UDP-BacNAc4NAc => CMP-Leg5Ac7Ac (M01011)
